MapMan bin: External stimuli response > virus
Species: Trochodendron aralioides
Database: MapMan bin assignment (PLAZA 5.0)
Identifier: 26.11
Parent bin: External stimuli response
Child terms with annotated genes: External stimuli response > virus > virus movement (10); External stimuli response > virus > tobamovirus multiplication (17); External stimuli response > virus > virus infection (6)

External stimuli response > virus > virus movement (10):
TAR362G0049, TAR365G0828, TAR371G0039, TAR371G0584, TAR388G0002, TAR622G1442, TAR629G0172, TAR629G0797, TAR633G0807, TAR636G2355

External stimuli response > virus > tobamovirus multiplication (17):
- TAR177G0001
- TAR622G1287
- TAR375G0341
- TAR374G1703
- TAR622G1084
- TAR376G0173
- TAR381G1139
- TAR629G0756
- TAR381G0614
- TAR627G0516
- TAR625G1198
- TAR629G0044
- TAR625G0098
- TAR374G0269
- TAR636G1627
- TAR628G0907
- TAR629G2190

External stimuli response > virus > virus infection (6):
- TAR369G0057
- TAR623G1080
- TAR376G0310
- TAR633G1158
- TAR628G0682
- TAR628G0639
